Organism: Oryza sativa Japonica Group
Source: MapMan bin assignment (MapMan store resource 541)

Genes assigned to this bin (1):
- LOC4352484 (trafficking protein particle complex II-specific subunit 130 homolog)

MapMan bin: Vesicle trafficking > multi-pathway trafficking regulation > vesicle tethering > TRAPP-II complex-specific components > component TRS130/CLUB
Identifier: 22.5.2.6.2
Parent bin: Vesicle trafficking > multi-pathway trafficking regulation > vesicle tethering > TRAPP-II complex-specific components
